Organism: Homo sapiens

Components:
- CHRM3 (Muscarinic acetylcholine receptor M3, UniProt P20309)
- DSTYK (Dual serine/threonine and tyrosine protein kinase, UniProt Q6XUX3)
- PTRH2 (Peptidyl-tRNA hydrolase 2, mitochondrial, UniProt Q9Y3E5)

hu.MAP: huMAP3_06405.1
Evidence: machine learning method evidence used in automatic assertion (ECO:0008004)

Complex: Predicted complex CHRM3-DSTYK-PTRH2
Complex Portal accession: CPX-13259